Xylan Metabolism in Bifidobacterium callitrichos DSM 23973
Subsystem of EMBL GEMs Bifidobacterium callitrichos DSM 23973, a genome-scale metabolic model of Bifidobacterium callitrichos DSM 23973. It holds 4 reactions and 2 genes.
The model file names no subsystems; reactions are grouped by the subsystem or pathway that their identifiers have in BiGG, VMH, KEGG or MetaCyc, so a group may be only a fragment of its pathway.

1. Alpha-glucuronidase, de-branching xylan (GLCURS1)
   H2O + Xylan (4 backbone units, 1 glcur side chain) <-> D-Glucuronate + Xylotetraose  (cytosol)

2. Exo-xylosidase (XYLOS1)
   3 H2O + Xylotetraose <-> 4 D-Xylose  (cytosol)
   Genes: WP_043166216.1 or WP_081887439.1

3. Exo-xylosidase (XYLOS2)
   2 H2O + Xylotriose <-> 3 D-Xylose  (cytosol)
   Genes: WP_043166216.1 or WP_081887439.1

4. Exo-xylosidase (XYLOS3)
   H2O + Xylobiose <-> 2 D-Xylose  (cytosol)
   Genes: WP_043166216.1 or WP_081887439.1